Organism: Riemerella anatipestifer RA-CH-1, genome GCF_000295655.1 (Bacteroidota); 19 of 26 orthologous groups of one pathway present.

- AlaS, Alanyl-tRNA synthetase (COG0013; EC 6.1.1.7): B739_RS01510 (WP_014937390.1, 867 aa)
  tRNA(Ala) + L-alanine + ATP = L-alanyl-tRNA(Ala) + AMP + diphosphate
- AsnS, Aspartyl/asparaginyl-tRNA synthetase (COG0017; EC 6.1.1.22): B739_RS01540 (WP_004919778.1, 482 aa)
  tRNA(Asn) + L-asparagine + ATP = L-asparaginyl-tRNA(Asn) + AMP + diphosphate + H(+)
- ArgS, Arginyl-tRNA synthetase (COG0018; EC 6.1.1.19): B739_RS05445 (WP_014938055.1, 587 aa)
  tRNA(Arg) + L-arginine + ATP = L-arginyl-tRNA(Arg) + AMP + diphosphate
- AspS, Aspartyl-tRNA synthetase (COG0173; EC 6.1.1.12): B739_RS09365 (WP_014938746.1, 582 aa)
  tRNA(Asp) + L-aspartate + ATP = L-aspartyl-tRNA(Asp) + AMP + diphosphate
- CysS, Cysteinyl-tRNA synthetase (COG0215; EC 6.1.1.16): B739_RS02125 (WP_014937492.1, 486 aa)
  tRNA(Cys) + L-cysteine + ATP = L-cysteinyl-tRNA(Cys) + AMP + diphosphate
- GRS1, Glycyl-tRNA synthetase (COG0423; EC 6.1.1.14): B739_RS02420 (WP_014937545.1, 513 aa)
  tRNA(Gly) + glycine + ATP = glycyl-tRNA(Gly) + AMP + diphosphate
- HisS, Histidyl-tRNA synthetase (COG0124; EC 6.1.1.21): B739_RS08570 (WP_014938600.1, 450 aa)
  tRNA(His) + L-histidine + ATP = L-histidyl-tRNA(His) + AMP + diphosphate + H(+)
- IleS, Isoleucyl-tRNA synthetase (COG0060; EC 6.1.1.5): B739_RS03720 (WP_014937769.1, 1132 aa)
  tRNA(Ile) + L-isoleucine + ATP = L-isoleucyl-tRNA(Ile) + AMP + diphosphate
- LeuS, Leucyl-tRNA synthetase (COG0495; EC 6.1.1.4): B739_RS04550 (WP_014937908.1, 943 aa)
  tRNA(Leu) + L-leucine + ATP = L-leucyl-tRNA(Leu) + AMP + diphosphate
- LysU, Lysyl-tRNA synthetase (class II) (COG1190; EC 6.1.1.6): B739_RS09085 (WP_014938691.1, 565 aa)
  tRNA(Lys) + L-lysine + ATP = L-lysyl-tRNA(Lys) + AMP + diphosphate
- MetG, Methionyl-tRNA synthetase (COG0143; EC 6.1.1.10): B739_RS08065 (WP_014938519.1, 677 aa)
  tRNA(Met) + L-methionine + ATP = L-methionyl-tRNA(Met) + AMP + diphosphate
- PheS, Phenylalanyl-tRNA synthetase alpha subunit (COG0016; EC 6.1.1.20): B739_RS01075 (WP_014937310.1, 336 aa)
  tRNA(Phe) + L-phenylalanine + ATP = L-phenylalanyl-tRNA(Phe) + AMP + diphosphate + H(+)
- PheT, Phenylalanyl-tRNA synthetase beta subunit (COG0072; EC 6.1.1.20): B739_RS08405 (WP_014938581.1, 799 aa)
  tRNA(Phe) + L-phenylalanine + ATP = L-phenylalanyl-tRNA(Phe) + AMP + diphosphate + H(+)
- ProS, Prolyl-tRNA synthetase (COG0442; EC 6.1.1.15): B739_RS05940 (WP_014938146.1, 491 aa)
  tRNA(Pro) + L-proline + ATP = L-prolyl-tRNA(Pro) + AMP + diphosphate
- SerS, Seryl-tRNA synthetase (COG0172; EC 6.1.1.11): B739_RS04505 (WP_014937901.1, 422 aa)
  (1) tRNA(Ser) + L-serine + ATP = L-seryl-tRNA(Ser) + AMP + diphosphate + H(+). (2) tRNA(Sec) + L-serine + ATP = L-seryl-tRNA(Sec) + AMP + diphosphate + H(+)
- TrpS, Tryptophanyl-tRNA synthetase (COG0180; EC 6.1.1.2): B739_RS03045 (WP_014937644.1, 322 aa)
  tRNA(Trp) + L-tryptophan + ATP = L-tryptophyl-tRNA(Trp) + AMP + diphosphate + H(+)
- TyrS, Tyrosyl-tRNA synthetase (COG0162; EC 6.1.1.1): B739_RS06060 (WP_004918748.1, 430 aa)
  tRNA(Tyr) + L-tyrosine + ATP = L-tyrosyl-tRNA(Tyr) + AMP + diphosphate + H(+)
- ThrS, Threonyl-tRNA synthetase (COG0441; EC 6.1.1.3): B739_RS09140 (WP_014938701.1, 641 aa)
  tRNA(Thr) + L-threonine + ATP = L-threonyl-tRNA(Thr) + AMP + diphosphate + H(+)
- ValS, Valyl-tRNA synthetase (COG0525; EC 6.1.1.9): B739_RS05865 (WP_014938131.1, 872 aa)
  tRNA(Val) + L-valine + ATP = L-valyl-tRNA(Val) + AMP + diphosphate
Not found in this genome: GatA (COG0154), GatB (COG0064), GatC (COG0721), GlyS (COG0751), GlyQ (COG0752), LysS (COG1384), SepRS (COG2024)

Pathway or system: Aminoacyl-tRNA synthetases.
